Hexose metabolism in Cognaticolwellia beringensis

Class: Carbohydrate metabolism. Proteins placed by automatic annotation (unreviewed entries).

Member: aldose 1-epimerase (EC 5.1.3.3). Genes: B5D82_11680 (A0A222GAF9), B5D82_14400 (A0A222GAY1)
  alpha-D-glucose = beta-D-glucose [RHEA:10264]
